# Spliceosome - Solea solea (common sole) (part 1 of 6)
KEGG pathway ssoe03040
Organism: Solea solea (common sole) (Eukaryotes > Animals > Fishes > other Teleostei)
Projected from a reference pathway through KEGG orthologs, so not all of it need apply to this organism.
Class: Genetic Information Processing > Transcription

[Genes]
  131443258: heat shock 70 kDa protein [K03283]
  131457925: heat shock cognate 71 kDa protein-like [K03283]
  131457926: heat shock cognate 70 kDa protein [K03283]
  131457927: heat shock cognate 70 kDa protein-like [K03283]
  131458037: heat shock cognate 71 kDa protein-like isoform X1 [K03283]
  131462420: heat shock cognate 71 kDa protein-like isoform X1 [K03283]
  hsc70 (131470931): (RefSeq) heat shock cognate 71 kDa protein [K03283]
  131475741: heat shock 70 kDa protein 1 [K03283]
  snw1 (131444197): (RefSeq) SNW domain-containing protein 1 [K06063]
  ppie (131444337): (RefSeq) peptidyl-prolyl cis-trans isomerase E [K09564; EC 5.2.1.8]
  ppih (131469125): (RefSeq) peptidyl-prolyl cis-trans isomerase H [K09567; EC 5.2.1.8]
  prpf19 (131473122): (RefSeq) pre-mRNA-processing factor 19 [K10599; EC 2.3.2.27]
  snrpb (131461211): (RefSeq) small nuclear ribonucleoprotein-associated proteins B and B' [K11086]
  snrpd1 (131447328): (RefSeq) small nuclear ribonucleoprotein Sm D1 [K11087]
  snrpd3l (131446141): (RefSeq) small nuclear ribonucleoprotein D3 polypeptide, like [K11088]
  snrpa (131462676): (RefSeq) U1 small nuclear ribonucleoprotein A [K11091]
  snrpa1 (131459800): (RefSeq) U2 small nuclear ribonucleoprotein A' [K11092]
  snrnp70 (131475181): (RefSeq) U1 small nuclear ribonucleoprotein 70 kDa [K11093]
  snrpb2 (131466794): (RefSeq) U2 small nuclear ribonucleoprotein B'' [K11094]
  snrpc (131460830): (RefSeq) U1 small nuclear ribonucleoprotein C [K11095]
  snrpd2 (131462212): (RefSeq) small nuclear ribonucleoprotein Sm D2 [K11096]
  snrpe (131460559): (RefSeq) small nuclear ribonucleoprotein E [K11097]
  snrpf (131456479): (RefSeq) small nuclear ribonucleoprotein F [K11098]
  snrpg (131468038): (RefSeq) small nuclear ribonucleoprotein G [K11099]
  sart1 (131466925): (RefSeq) U4\/U6.U5 tri-snRNP-associated protein 1 [K11984]
  lsm2 (131465806): (RefSeq) smx5 [K12621]
  lsm3 (131460244): (RefSeq) snRNA-associated Sm-like protein LSm3 [K12622]
  lsm4 (131465759): (RefSeq) U6 snRNA-associated Sm-like protein LSm4 [K12623]
  lsm5 (131455724): (RefSeq) U6 snRNA-associated Sm-like protein LSm5 [K12624]
  lsm6 (131467010): (RefSeq) U6 snRNA-associated Sm-like protein LSm6 [K12625]
  lsm7 (131465831): (RefSeq) U6 snRNA-associated Sm-like protein LSm7 [K12626]
  lsm8 (131456395): (RefSeq) LSM8 homolog, U6 small nuclear RNA associated [K12627]
  prpf4 (131446086): (RefSeq) U4\/U6 small nuclear ribonucleoprotein Prp4 [K12662]
  ppil1 (131461505): (RefSeq) peptidyl-prolyl cis-trans isomerase-like 1 [K12733; EC 5.2.1.8]
  hnrnpa3 (131445917): (RefSeq) heterogeneous nuclear ribonucleoprotein A3 isoform X1 [K12741]
  hnrnpa1b (131468459): (RefSeq) heterogeneous nuclear ribonucleoprotein A1b isoform X1 [K12741]
  ddx46 (131458656): (RefSeq) probable ATP-dependent RNA helicase DDX46 [K12811; EC 5.6.2.7]
  dhx16 (131471185): (RefSeq) pre-mRNA-splicing factor ATP-dependent RNA helicase DHX16 [K12813; EC 5.6.2.6]
  dhx38 (131459616): (RefSeq) pre-mRNA-splicing factor ATP-dependent RNA helicase PRP16 [K12815; EC 5.6.2.6]
  cdc40 (131443446): (RefSeq) pre-mRNA-processing factor 17 [K12816]
  prpf18 (131470533): (RefSeq) pre-mRNA-splicing factor 18 isoform X1 [K12817]
  131448839: ATP-dependent RNA helicase DHX8 [K12818; EC 5.6.2.6]
  131448964: ATP-dependent RNA helicase DHX8-like [K12818; EC 5.6.2.6]
  slu7 (131472956): (RefSeq) pre-mRNA-splicing factor SLU7 [K12819]
  dhx15 (131456802): (RefSeq) pre-mRNA-splicing factor ATP-dependent RNA helicase DHX15 [K12820; EC 5.6.2.6]
  131466388: ATP-dependent RNA helicase DHX15 [K12820; EC 5.6.2.6]
  prpf40a (131455427): (RefSeq) pre-mRNA-processing factor 40 homolog A isoform X1 [K12821]
  rbm25b (131443596): (RefSeq) RNA-binding protein 25b isoform X1 [K12822]
  rbm25a (131444621): (RefSeq) RNA-binding protein 25 isoform X1 [K12822]
  131466908: probable ATP-dependent RNA helicase DDX5 [K12823; EC 5.6.2.7]
  ddx5 (131475340): (RefSeq) probable ATP-dependent RNA helicase DDX5 isoform X1 [K12823; EC 5.6.2.7]
  tcerg1b (131458188): (RefSeq) transcription elongation regulator 1 isoform X1 [K12824]
  sf3a1 (131464439): (RefSeq) splicing factor 3A subunit 1 [K12825]
  sf3a2 (131473660): (RefSeq) splicing factor 3A subunit 2 [K12826]
  sf3a3 (131447802): (RefSeq) splicing factor 3A subunit 3 [K12827]
  sf3b1 (131447475): (RefSeq) splicing factor 3B subunit 1 isoform X1 [K12828]
  sf3b2 (131457209): (RefSeq) splicing factor 3B subunit 2 [K12829]
  sf3b3 (131469907): (RefSeq) splicing factor 3B subunit 3 [K12830]
  131447033: splicing factor 3B subunit 4-like [K12831]
  sf3b5 (131474133): (RefSeq) splicing factor 3B subunit 5 [K12832]
  sf3b6 (131443793): (RefSeq) splicing factor 3B subunit 6 [K12833]
  phf5a (131448238): (RefSeq) PHD finger-like domain-containing protein 5A [K12834]
  ddx42 (131475821): (RefSeq) ATP-dependent RNA helicase DDX42 [K12835; EC 5.6.2.7]
  131452377: splicing factor U2AF 35 kDa subunit-like protein isoform X1 [K12836]
  u2af1 (131455264): (RefSeq) splicing factor U2AF 35 kDa subunit [K12836]
  u2af2a (131471420): (RefSeq) U2 small nuclear RNA auxiliary factor 2a isoform X1 [K12837]
  131475125: splicing factor U2AF 65 kDa subunit-like [K12837]
  131459483: poly(U)-binding-splicing factor PUF60-like isoform X1 [K12838]
  puf60a (131461342): (RefSeq) poly(U)-binding-splicing factor PUF60a isoform X1 [K12838]
  smndc1 (131473974): (RefSeq) survival of motor neuron-related-splicing factor 30 isoform X1 [K12839]
  rbm17 (131457345): (RefSeq) splicing factor 45 isoform X1 [K12840]
  cherp (131465888): (RefSeq) calcium homeostasis endoplasmic reticulum protein isoform X1 [K12841]
  zgc:163098 (131458197): (RefSeq) U2 snRNP-associated SURP motif-containing protein [K12842]
  u2surp (131463732): (RefSeq) U2 snRNP-associated SURP motif-containing protein isoform X1 [K12842]
  prpf3 (131471921): (RefSeq) U4\/U6 small nuclear ribonucleoprotein Prp3 [K12843]
  prpf31 (131471197): (RefSeq) U4\/U6 small nuclear ribonucleoprotein Prp31 [K12844]
  snu13b (131448610): (RefSeq) SNU13 homolog, small nuclear ribonucleoprotein b (U4\/U6.U5) [K12845]
  snrnp27 (131464470): (RefSeq) U4\/U6.U5 small nuclear ribonucleoprotein 27 kDa protein [K12846]
  usp39 (131464299): (RefSeq) U4\/U6.U5 tri-snRNP-associated protein 2 [K12847]
  zmat2 (131458546): (RefSeq) zinc finger matrin-type protein 2 [K12848]
  prpf38a (131465777): (RefSeq) pre-mRNA-splicing factor 38A [K12849]
  prpf38b (131455360): (RefSeq) pre-mRNA-splicing factor 38B [K12850]
  eftud2 (131475961): (RefSeq) 116 kDa U5 small nuclear ribonucleoprotein component [K12852]
  snrnp200 (131463609): (RefSeq) U5 small nuclear ribonucleoprotein 200 kDa helicase [K12854; EC 5.6.2.6]
  prpf6 (131468714): (RefSeq) pre-mRNA-processing factor 6 [K12855]
  prpf8 (131462348): (RefSeq) pre-mRNA-processing-splicing factor 8 [K12856]
  snrnp40 (131447721): (RefSeq) U5 small nuclear ribonucleoprotein 40 kDa protein [K12857]
  ddx23 (131468947): (RefSeq) probable ATP-dependent RNA helicase DDX23 [K12858; EC 5.6.2.7]
  txnl4a (131446990): (RefSeq) thioredoxin-like protein 4A [K12859]
  cdc5l (131473744): (RefSeq) cell division cycle 5-like protein [K12860]
  bcas2 (131468902): (RefSeq) pre-mRNA-splicing factor SPF27 [K12861]
  plrg1 (131467542): (RefSeq) pleiotropic regulator 1 [K12862]
  cwc15 (131458103): (RefSeq) protein CWC15 homolog [K12863]
  ctnnbl1 (131468866): (RefSeq) beta-catenin-like protein 1 [K12864]
  pqbp1 (131469141): (RefSeq) polyglutamine-binding protein 1 [K12865]
  wbp11 (131475334): WW domain-binding protein 11 [K12866]
  xab2 (131475641): (RefSeq) pre-mRNA-splicing factor SYF1 [K12867]
  syf2 (131445278): (RefSeq) pre-mRNA-splicing factor syf2 [K12868]
  crnkl1 (131443620): (RefSeq) crooked neck-like protein 1 [K12869]
  isy1 (131461512): (RefSeq) pre-mRNA-splicing factor ISY1 homolog isoform X1 [K12870]
  ccdc12 (131470885): (RefSeq) coiled-coil domain-containing protein 12 [K12871]
  rbm22 (131472570): (RefSeq) pre-mRNA-splicing factor RBM22 [K12872]
  bud31 (131475953): (RefSeq) protein BUD31 homolog [K12873]
  aqr (131444699): (RefSeq) RNA helicase aquarius isoform X1 [K12874]
  acin1b (131456109): (RefSeq) apoptotic chromatin condensation inducer 1b isoform X1 [K12875]
  acin1a (131468883): (RefSeq) apoptotic chromatin condensation inducer in the nucleus isoform X1 [K12875]
  rbm8a (131471354): (RefSeq) RNA-binding protein 8A [K12876]
  magoh (131465346): (RefSeq) protein mago nashi homolog [K12877]
  thoc1 (131466789): (RefSeq) THO complex subunit 1 [K12878]
  thoc2 (131458073): (RefSeq) THO complex subunit 2 isoform X1 [K12879]
  thoc3 (131472656): (RefSeq) THO complex subunit 3 [K12880]
  131467469: THO complex subunit 4-like [K12881]
  alyref (131476101): (RefSeq) THO complex subunit 4 isoform X1 [K12881]
  ncbp1 (131472166): nuclear cap-binding protein subunit 1 [K12882]
  ncbp2 (131465158): (RefSeq) nuclear cap-binding protein subunit 2 isoform X1 [K12883]
  hnrnpcb (131456667): heterogeneous nuclear ribonucleoproteins C1\/C2 isoform X1 [K12884]
  hnrnpca (131457182): heterogeneous nuclear ribonucleoproteins C1\/C2 isoform X1 [K12884]
  rbmx (131472967): (RefSeq) RNA-binding motif protein, X chromosome [K12885]
  hnrpkl (131446055): (RefSeq) heterogeneous nuclear ribonucleoprotein K, like isoform X1 [K12886]
  hnrnpk (131463477): (RefSeq) heterogeneous nuclear ribonucleoprotein K [K12886]
  hnrnpm (131465469): (RefSeq) heterogeneous nuclear ribonucleoprotein M [K12887]
  hnrnpub (131443587): (RefSeq) heterogeneous nuclear ribonucleoprotein Ub [K12888]
  srsf1b (131458883): (RefSeq) serine\/arginine-rich splicing factor 1B [K12890]
  srsf1a (131463060): (RefSeq) serine\/arginine-rich splicing factor 1A [K12890]
  srsf2a (131448055): (RefSeq) serine and arginine rich splicing factor 2a isoform X1 [K12891]
  srsf3a (131460380): (RefSeq) serine\/arginine-rich splicing factor 3a [K12892]
  srsf3b (131461386): (RefSeq) serine\/arginine-rich splicing factor 3b [K12892]
  srsf5b (131443865): (RefSeq) serine and arginine rich splicing factor 5b [K12893]
  srsf5a (131444342): (RefSeq) serine and arginine rich splicing factor 5a [K12893]
  srsf4 (131447611): (RefSeq) serine\/arginine-rich splicing factor 4 [K12893]
  131461012: serine\/arginine-rich splicing factor 6-like [K12893]
  131468130: serine\/arginine-rich splicing factor 6-like isoform X1 [K12893]
  srsf7a (131462698): (RefSeq) serine and arginine rich splicing factor 7a [K12896]
  131444636: transformer-2 protein homolog alpha-like isoform X1 [K12897]
  tra2a (131447341): (RefSeq) transformer-2 protein homolog alpha isoform X1 [K12897]
  tra2b (131455439): (RefSeq) transformer-2 protein homolog beta isoform X1 [K12897]
  131447340: serine\/arginine-rich splicing factor 10-like isoform X1 [K12900]
  srsf10a (131471133): (RefSeq) serine\/arginine-rich splicing factor 10 isoform X1 [K12900]
  eif4a3 (131467245): (RefSeq) eukaryotic initiation factor 4A-III [K13025; EC 5.6.2.7]
  sf1 (131456399): (RefSeq) splicing factor 1 isoform X1 [K13095]
  taf15 (131462230): (RefSeq) TATA-binding protein-associated factor 2N [K13098]
  fus (131475288): (RefSeq) RNA-binding protein FUS [K13098]
  gpkow (131469140): (RefSeq) G-patch domain and KOW motifs-containing protein [K13101]
  bud13 (131458368): (RefSeq) BUD13 homolog [K13106]
  rbmx2 (131457983): (RefSeq) RNA-binding motif protein, X-linked 2 [K13107]
  snip1 (131471257): (RefSeq) smad nuclear-interacting protein 1 [K13108]
  thoc5 (131464670): (RefSeq) THO complex subunit 5 homolog [K13174]
  thoc6 (131475768): (RefSeq) THO complex subunit 6 homolog isoform X1 [K13175]
  131447980: U1 spliceosomal RNA [K14276]
  131449439: U1 spliceosomal RNA [K14276]
  131449441: U1 spliceosomal RNA [K14276]
  131449442: U1 spliceosomal RNA [K14276]
  131449443: U1 spliceosomal RNA [K14276]
  131449444: U1 spliceosomal RNA [K14276]
  131449446: U1 spliceosomal RNA [K14276]
  131449447: U1 spliceosomal RNA [K14276]
  131449448: U1 spliceosomal RNA [K14276]
  131449449: U1 spliceosomal RNA [K14276]
  131449450: U1 spliceosomal RNA [K14276]
  131449452: U1 spliceosomal RNA [K14276]
  131449453: U1 spliceosomal RNA [K14276]
  131449454: U1 spliceosomal RNA [K14276]
  131449455: U1 spliceosomal RNA [K14276]
  131449457: U1 spliceosomal RNA [K14276]
  131449459: U1 spliceosomal RNA [K14276]
  131449460: U1 spliceosomal RNA [K14276]
  131449461: U1 spliceosomal RNA [K14276]
  131449462: U1 spliceosomal RNA [K14276]
  131449463: U1 spliceosomal RNA [K14276]
  131449464: U1 spliceosomal RNA [K14276]
  131449465: U1 spliceosomal RNA [K14276]
  131449466: U1 spliceosomal RNA [K14276]
  131449467: U1 spliceosomal RNA [K14276]
  131449468: U1 spliceosomal RNA [K14276]
  131449470: U1 spliceosomal RNA [K14276]
  131449471: U1 spliceosomal RNA [K14276]
  131449473: U1 spliceosomal RNA [K14276]
  131449474: U1 spliceosomal RNA [K14276]
  131449475: U1 spliceosomal RNA [K14276]
  131449476: U1 spliceosomal RNA [K14276]
  131449477: U1 spliceosomal RNA [K14276]
  131449478: U1 spliceosomal RNA [K14276]
  131449479: U1 spliceosomal RNA [K14276]
  131449480: U1 spliceosomal RNA [K14276]
  131449482: U1 spliceosomal RNA [K14276]
  131449483: U1 spliceosomal RNA [K14276]
  131449484: U1 spliceosomal RNA [K14276]
  131449485: U1 spliceosomal RNA [K14276]
  131449486: U1 spliceosomal RNA [K14276]
  131449487: U1 spliceosomal RNA [K14276]
  131449489: U1 spliceosomal RNA [K14276]
  131449490: U1 spliceosomal RNA [K14276]
  131449491: U1 spliceosomal RNA [K14276]
  131449492: U1 spliceosomal RNA [K14276]
  131449494: U1 spliceosomal RNA [K14276]
  131449495: U1 spliceosomal RNA [K14276]
  131449496: U1 spliceosomal RNA [K14276]
  131449497: U1 spliceosomal RNA [K14276]
  131449498: U1 spliceosomal RNA [K14276]
  131449499: U1 spliceosomal RNA [K14276]
  131449500: U1 spliceosomal RNA [K14276]
  131449501: U1 spliceosomal RNA [K14276]
  131449502: U1 spliceosomal RNA [K14276]
  131449503: U1 spliceosomal RNA [K14276]
  131449506: U1 spliceosomal RNA [K14276]
  131449507: U1 spliceosomal RNA [K14276]
  131449508: U1 spliceosomal RNA [K14276]
  131449509: U1 spliceosomal RNA [K14276]
  131449510: U1 spliceosomal RNA [K14276]
  131449511: U1 spliceosomal RNA [K14276]
  131449512: U1 spliceosomal RNA [K14276]
  131449513: U1 spliceosomal RNA [K14276]
  131449514: U1 spliceosomal RNA [K14276]
  131449515: U1 spliceosomal RNA [K14276]
  131449517: U1 spliceosomal RNA [K14276]
  131449518: U1 spliceosomal RNA [K14276]
  131449519: U1 spliceosomal RNA [K14276]
  131449521: U1 spliceosomal RNA [K14276]
  131449522: U1 spliceosomal RNA [K14276]
  131449523: U1 spliceosomal RNA [K14276]
  131449524: U1 spliceosomal RNA [K14276]
  131449525: U1 spliceosomal RNA [K14276]
  131449526: U1 spliceosomal RNA [K14276]
  131449527: U1 spliceosomal RNA [K14276]
  131449529: U1 spliceosomal RNA [K14276]
  131449530: U1 spliceosomal RNA [K14276]
  131449531: U1 spliceosomal RNA [K14276]
  131449532: U1 spliceosomal RNA [K14276]
  131449533: U1 spliceosomal RNA [K14276]
  131449534: U1 spliceosomal RNA [K14276]
  131449535: U1 spliceosomal RNA [K14276]
  131449536: U1 spliceosomal RNA [K14276]
  131449537: U1 spliceosomal RNA [K14276]
  131449538: U1 spliceosomal RNA [K14276]
  131449540: U1 spliceosomal RNA [K14276]
  131449541: U1 spliceosomal RNA [K14276]
  131449542: U1 spliceosomal RNA [K14276]
  131449543: U1 spliceosomal RNA [K14276]
  131449544: U1 spliceosomal RNA [K14276]
  131449545: U1 spliceosomal RNA [K14276]
  131449547: U1 spliceosomal RNA [K14276]
  131449548: U1 spliceosomal RNA [K14276]
  131449549: U1 spliceosomal RNA [K14276]
  131449550: U1 spliceosomal RNA [K14276]
  131449552: U1 spliceosomal RNA [K14276]
  131449553: U1 spliceosomal RNA [K14276]
  131449554: U1 spliceosomal RNA [K14276]
  131449555: U1 spliceosomal RNA [K14276]
  131449556: U1 spliceosomal RNA [K14276]
  131449557: U1 spliceosomal RNA [K14276]
  131449558: U1 spliceosomal RNA [K14276]
  131449559: U1 spliceosomal RNA [K14276]
  131449560: U1 spliceosomal RNA [K14276]
  131449561: U1 spliceosomal RNA [K14276]
  131449563: U1 spliceosomal RNA [K14276]
  131449564: U1 spliceosomal RNA [K14276]
  131449565: U1 spliceosomal RNA [K14276]
  131449566: U1 spliceosomal RNA [K14276]
  131449567: U1 spliceosomal RNA [K14276]
  131449569: U1 spliceosomal RNA [K14276]
  131449570: U1 spliceosomal RNA [K14276]
  131449571: U1 spliceosomal RNA [K14276]
  131449572: U1 spliceosomal RNA [K14276]
  131449573: U1 spliceosomal RNA [K14276]
  131449575: U1 spliceosomal RNA [K14276]
  131449576: U1 spliceosomal RNA [K14276]
  131449577: U1 spliceosomal RNA [K14276]
  131449578: U1 spliceosomal RNA [K14276]
  131449579: U1 spliceosomal RNA [K14276]
  131449580: U1 spliceosomal RNA [K14276]
  131449581: U1 spliceosomal RNA [K14276]
  131449582: U1 spliceosomal RNA [K14276]
  131449583: U1 spliceosomal RNA [K14276]
  131449584: U1 spliceosomal RNA [K14276]
  131449586: U1 spliceosomal RNA [K14276]
  131449587: U1 spliceosomal RNA [K14276]
  131449588: U1 spliceosomal RNA [K14276]
  131449589: U1 spliceosomal RNA [K14276]
  131449590: U1 spliceosomal RNA [K14276]
  131449591: U1 spliceosomal RNA [K14276]
  131449593: U1 spliceosomal RNA [K14276]
  131449594: U1 spliceosomal RNA [K14276]
  131449595: U1 spliceosomal RNA [K14276]
  131449596: U1 spliceosomal RNA [K14276]
  131449598: U1 spliceosomal RNA [K14276]
  131449599: U1 spliceosomal RNA [K14276]
  131449600: U1 spliceosomal RNA [K14276]
  131449601: U1 spliceosomal RNA [K14276]
  131450106: U1 spliceosomal RNA [K14276]
  131450107: U1 spliceosomal RNA [K14276]
  131450108: U1 spliceosomal RNA [K14276]
  131450109: U1 spliceosomal RNA [K14276]
  131450110: U1 spliceosomal RNA [K14276]
  131450111: U1 spliceosomal RNA [K14276]
  131450112: U1 spliceosomal RNA [K14276]
  131450114: U1 spliceosomal RNA [K14276]
  131450115: U1 spliceosomal RNA [K14276]
  131450116: U1 spliceosomal RNA [K14276]
  131450117: U1 spliceosomal RNA [K14276]
  131450118: U1 spliceosomal RNA [K14276]
  131450119: U1 spliceosomal RNA [K14276]
  131450120: U1 spliceosomal RNA [K14276]
  131450121: U1 spliceosomal RNA [K14276]
  131450122: U1 spliceosomal RNA [K14276]
  131450123: U1 spliceosomal RNA [K14276]
  131450125: U1 spliceosomal RNA [K14276]
  131450126: U1 spliceosomal RNA [K14276]
  131450127: U1 spliceosomal RNA [K14276]
  131450128: U1 spliceosomal RNA [K14276]
  131450129: U1 spliceosomal RNA [K14276]
  131450130: U1 spliceosomal RNA [K14276]
  131450131: U1 spliceosomal RNA [K14276]
  131450132: U1 spliceosomal RNA [K14276]
  131450133: U1 spliceosomal RNA [K14276]
  131450134: U1 spliceosomal RNA [K14276]
  131450136: U1 spliceosomal RNA [K14276]
  131450137: U1 spliceosomal RNA [K14276]
  131450139: U1 spliceosomal RNA [K14276]
  131450140: U1 spliceosomal RNA [K14276]
  131450141: U1 spliceosomal RNA [K14276]
  131450142: U1 spliceosomal RNA [K14276]
  131450143: U1 spliceosomal RNA [K14276]
  131450144: U1 spliceosomal RNA [K14276]
  131450145: U1 spliceosomal RNA [K14276]
  131450146: U1 spliceosomal RNA [K14276]
  131450148: U1 spliceosomal RNA [K14276]
  131450149: U1 spliceosomal RNA [K14276]
  131450150: U1 spliceosomal RNA [K14276]
  131450151: U1 spliceosomal RNA [K14276]
  131450152: U1 spliceosomal RNA [K14276]
  131450153: U1 spliceosomal RNA [K14276]
  131450155: U1 spliceosomal RNA [K14276]
  131450156: U1 spliceosomal RNA [K14276]
  131450157: U1 spliceosomal RNA [K14276]
  131450158: U1 spliceosomal RNA [K14276]
  131450160: U1 spliceosomal RNA [K14276]
  131450161: U1 spliceosomal RNA [K14276]
  131450162: U1 spliceosomal RNA [K14276]
  131450163: U1 spliceosomal RNA [K14276]
  131450164: U1 spliceosomal RNA [K14276]
  131450165: U1 spliceosomal RNA [K14276]
  131450166: U1 spliceosomal RNA [K14276]
  131450167: U1 spliceosomal RNA [K14276]
  131450168: U1 spliceosomal RNA [K14276]
  131450169: U1 spliceosomal RNA [K14276]
  131450171: U1 spliceosomal RNA [K14276]
  131450172: U1 spliceosomal RNA [K14276]
  131450173: U1 spliceosomal RNA [K14276]
  131450174: U1 spliceosomal RNA [K14276]
  131450175: U1 spliceosomal RNA [K14276]
  131450176: U1 spliceosomal RNA [K14276]
  131450177: U1 spliceosomal RNA [K14276]
  131450178: U1 spliceosomal RNA [K14276]
  131450179: U1 spliceosomal RNA [K14276]
  131450181: U1 spliceosomal RNA [K14276]
  131450183: U1 spliceosomal RNA [K14276]
  131450184: U1 spliceosomal RNA [K14276]
  131450185: U1 spliceosomal RNA [K14276]
  131450186: U1 spliceosomal RNA [K14276]
  131450187: U1 spliceosomal RNA [K14276]
  131450189: U1 spliceosomal RNA [K14276]
  131450190: U1 spliceosomal RNA [K14276]
  131450191: U1 spliceosomal RNA [K14276]
  131450192: U1 spliceosomal RNA [K14276]
  131450193: U1 spliceosomal RNA [K14276]
  131450195: U1 spliceosomal RNA [K14276]
  131450486: U1 spliceosomal RNA [K14276]
  131450487: U1 spliceosomal RNA [K14276]
  131450488: U1 spliceosomal RNA [K14276]
  131450489: U1 spliceosomal RNA [K14276]
  131450490: U1 spliceosomal RNA [K14276]
  131450492: U1 spliceosomal RNA [K14276]
  131450493: U1 spliceosomal RNA [K14276]
  131450494: U1 spliceosomal RNA [K14276]
  131450495: U1 spliceosomal RNA [K14276]
  131450497: U1 spliceosomal RNA [K14276]
  131450498: U1 spliceosomal RNA [K14276]
  131450499: U1 spliceosomal RNA [K14276]
  131450500: U1 spliceosomal RNA [K14276]
  131450501: U1 spliceosomal RNA [K14276]
  131450502: U1 spliceosomal RNA [K14276]
  131450504: U1 spliceosomal RNA [K14276]
  131450505: U1 spliceosomal RNA [K14276]
  131450506: U1 spliceosomal RNA [K14276]
  131450507: U1 spliceosomal RNA [K14276]
  131450508: U1 spliceosomal RNA [K14276]
  131450509: U1 spliceosomal RNA [K14276]
  131450510: U1 spliceosomal RNA [K14276]
  131450511: U1 spliceosomal RNA [K14276]
  131450513: U1 spliceosomal RNA [K14276]
  131450514: U1 spliceosomal RNA [K14276]
  131450516: U1 spliceosomal RNA [K14276]
  131450517: U1 spliceosomal RNA [K14276]
  131450518: U1 spliceosomal RNA [K14276]
  131450519: U1 spliceosomal RNA [K14276]
  131450520: U1 spliceosomal RNA [K14276]
  131450521: U1 spliceosomal RNA [K14276]
  131450522: U1 spliceosomal RNA [K14276]
  131450523: U1 spliceosomal RNA [K14276]
  131450524: U1 spliceosomal RNA [K14276]
  131450525: U1 spliceosomal RNA [K14276]
  131450527: U1 spliceosomal RNA [K14276]
  131450529: U1 spliceosomal RNA [K14276]
  131450530: U1 spliceosomal RNA [K14276]
  131450531: U1 spliceosomal RNA [K14276]
  131450532: U1 spliceosomal RNA [K14276]
  131450533: U1 spliceosomal RNA [K14276]
  131450534: U1 spliceosomal RNA [K14276]
  131450535: U1 spliceosomal RNA [K14276]
  131450536: U1 spliceosomal RNA [K14276]
  131450537: U1 spliceosomal RNA [K14276]
  131450539: U1 spliceosomal RNA [K14276]
  131450540: U1 spliceosomal RNA [K14276]
  131450541: U1 spliceosomal RNA [K14276]
  131450542: U1 spliceosomal RNA [K14276]
  131450543: U1 spliceosomal RNA [K14276]
  131450697: U1 spliceosomal RNA [K14276]
  131450698: U1 spliceosomal RNA [K14276]
  131450700: U1 spliceosomal RNA [K14276]
  131450701: U1 spliceosomal RNA [K14276]
  131450702: U1 spliceosomal RNA [K14276]
  131450703: U1 spliceosomal RNA [K14276]
  131450704: U1 spliceosomal RNA [K14276]
  131450705: U1 spliceosomal RNA [K14276]
  131450706: U1 spliceosomal RNA [K14276]
  131450707: U1 spliceosomal RNA [K14276]
  131450708: U1 spliceosomal RNA [K14276]
  131450709: U1 spliceosomal RNA [K14276]
  131450711: U1 spliceosomal RNA [K14276]
  131450712: U1 spliceosomal RNA [K14276]
  131450714: U1 spliceosomal RNA [K14276]
  131450715: U1 spliceosomal RNA [K14276]
  131450716: U1 spliceosomal RNA [K14276]
  131450717: U1 spliceosomal RNA [K14276]
  131450718: U1 spliceosomal RNA [K14276]
  131450719: U1 spliceosomal RNA [K14276]
  131450720: U1 spliceosomal RNA [K14276]
  131450721: U1 spliceosomal RNA [K14276]
  131450723: U1 spliceosomal RNA [K14276]
  131450724: U1 spliceosomal RNA [K14276]
  131450725: U1 spliceosomal RNA [K14276]
  131450726: U1 spliceosomal RNA [K14276]
  131450727: U1 spliceosomal RNA [K14276]
  131450728: U1 spliceosomal RNA [K14276]
  131450729: U1 spliceosomal RNA [K14276]
  131450730: U1 spliceosomal RNA [K14276]
  131450731: U1 spliceosomal RNA [K14276]
  131450732: U1 spliceosomal RNA [K14276]
  131450734: U1 spliceosomal RNA [K14276]
  131450735: U1 spliceosomal RNA [K14276]
  131450736: U1 spliceosomal RNA [K14276]
  131450737: U1 spliceosomal RNA [K14276]
  131450738: U1 spliceosomal RNA [K14276]
  131450739: U1 spliceosomal RNA [K14276]
  131450740: U1 spliceosomal RNA [K14276]
  131450741: U1 spliceosomal RNA [K14276]
  131450742: U1 spliceosomal RNA [K14276]
  131450743: U1 spliceosomal RNA [K14276]
  131450745: U1 spliceosomal RNA [K14276]
  131450746: U1 spliceosomal RNA [K14276]
  131450747: U1 spliceosomal RNA [K14276]
  131450748: U1 spliceosomal RNA [K14276]
  131450749: U1 spliceosomal RNA [K14276]
  131450750: U1 spliceosomal RNA [K14276]
  131450751: U1 spliceosomal RNA [K14276]
  131450752: U1 spliceosomal RNA [K14276]
  131450753: U1 spliceosomal RNA [K14276]
  131450754: U1 spliceosomal RNA [K14276]
  131450900: U1 spliceosomal RNA [K14276]
  131450901: U1 spliceosomal RNA [K14276]
  131450902: U1 spliceosomal RNA [K14276]
  131450903: U1 spliceosomal RNA [K14276]
  131450904: U1 spliceosomal RNA [K14276]
  131450906: U1 spliceosomal RNA [K14276]
  131450907: U1 spliceosomal RNA [K14276]
  131450908: U1 spliceosomal RNA [K14276]
  131450909: U1 spliceosomal RNA [K14276]
  131450910: U1 spliceosomal RNA [K14276]
  131450911: U1 spliceosomal RNA [K14276]
  131450912: U1 spliceosomal RNA [K14276]
  131450913: U1 spliceosomal RNA [K14276]
  131450914: U1 spliceosomal RNA [K14276]
  131450915: U1 spliceosomal RNA [K14276]
  131450917: U1 spliceosomal RNA [K14276]
  131450918: U1 spliceosomal RNA [K14276]
  131450919: U1 spliceosomal RNA [K14276]
  131450920: U1 spliceosomal RNA [K14276]
  131450921: U1 spliceosomal RNA [K14276]
  131450922: U1 spliceosomal RNA [K14276]
  131450923: U1 spliceosomal RNA [K14276]
  131450924: U1 spliceosomal RNA [K14276]
  131450925: U1 spliceosomal RNA [K14276]
  131450926: U1 spliceosomal RNA [K14276]
  131450928: U1 spliceosomal RNA [K14276]
  131450929: U1 spliceosomal RNA [K14276]
  131450930: U1 spliceosomal RNA [K14276]
  131450931: U1 spliceosomal RNA [K14276]
  131450932: U1 spliceosomal RNA [K14276]
  131450933: U1 spliceosomal RNA [K14276]
  131450934: U1 spliceosomal RNA [K14276]
  131450935: U1 spliceosomal RNA [K14276]
  131450936: U1 spliceosomal RNA [K14276]
  131450937: U1 spliceosomal RNA [K14276]
  131450939: U1 spliceosomal RNA [K14276]
  131450940: U1 spliceosomal RNA [K14276]
  131450941: U1 spliceosomal RNA [K14276]
  131450942: U1 spliceosomal RNA [K14276]
  131450943: U1 spliceosomal RNA [K14276]
  131451076: U1 spliceosomal RNA [K14276]
  131451077: U1 spliceosomal RNA [K14276]
  131451078: U1 spliceosomal RNA [K14276]
  131451079: U1 spliceosomal RNA [K14276]
  131451080: U1 spliceosomal RNA [K14276]
  131451172: U1 spliceosomal RNA [K14276]
  131451173: U1 spliceosomal RNA [K14276]
  131451174: U1 spliceosomal RNA [K14276]
  131451175: U1 spliceosomal RNA [K14276]
  131451176: U1 spliceosomal RNA [K14276]
  131451177: U1 spliceosomal RNA [K14276]
  131451178: U1 spliceosomal RNA [K14276]
  131451179: U1 spliceosomal RNA [K14276]
  131451180: U1 spliceosomal RNA [K14276]
  131451181: U1 spliceosomal RNA [K14276]
  131451182: U1 spliceosomal RNA [K14276]
  131451243: U1 spliceosomal RNA [K14276]
  131451244: U1 spliceosomal RNA [K14276]
  131451245: U1 spliceosomal RNA [K14276]
  131451246: U1 spliceosomal RNA [K14276]
  131451247: U1 spliceosomal RNA [K14276]
  131451248: U1 spliceosomal RNA [K14276]
  131451249: U1 spliceosomal RNA [K14276]
  131451250: U1 spliceosomal RNA [K14276]
  131451251: U1 spliceosomal RNA [K14276]
  131451253: U1 spliceosomal RNA [K14276]
  131451254: U1 spliceosomal RNA [K14276]
  131451255: U1 spliceosomal RNA [K14276]
  131451256: U1 spliceosomal RNA [K14276]
  131451257: U1 spliceosomal RNA [K14276]
  131451258: U1 spliceosomal RNA [K14276]
  131451259: U1 spliceosomal RNA [K14276]
  131451260: U1 spliceosomal RNA [K14276]
  131451261: U1 spliceosomal RNA [K14276]
  131451262: U1 spliceosomal RNA [K14276]
  131451264: U1 spliceosomal RNA [K14276]
  131451265: U1 spliceosomal RNA [K14276]
  131451266: U1 spliceosomal RNA [K14276]
  131451267: U1 spliceosomal RNA [K14276]
  131451268: U1 spliceosomal RNA [K14276]
  131451269: U1 spliceosomal RNA [K14276]
  131451270: U1 spliceosomal RNA [K14276]
  131451271: U1 spliceosomal RNA [K14276]
  131451272: U1 spliceosomal RNA [K14276]
  131451273: U1 spliceosomal RNA [K14276]
  131451275: U1 spliceosomal RNA [K14276]
  131451276: U1 spliceosomal RNA [K14276]
  131451277: U1 spliceosomal RNA [K14276]
  131451278: U1 spliceosomal RNA [K14276]
  131451279: U1 spliceosomal RNA [K14276]
  131451280: U1 spliceosomal RNA [K14276]
  131451281: U1 spliceosomal RNA [K14276]
  131451282: U1 spliceosomal RNA [K14276]
  131451283: U1 spliceosomal RNA [K14276]
  131451284: U1 spliceosomal RNA [K14276]
  131451286: U1 spliceosomal RNA [K14276]
  131451287: U1 spliceosomal RNA [K14276]
  131451288: U1 spliceosomal RNA [K14276]
  131451289: U1 spliceosomal RNA [K14276]
  131451290: U1 spliceosomal RNA [K14276]
  131451291: U1 spliceosomal RNA [K14276]
  131451292: U1 spliceosomal RNA [K14276]
  131451293: U1 spliceosomal RNA [K14276]
  131451294: U1 spliceosomal RNA [K14276]
  131451295: U1 spliceosomal RNA [K14276]
  131451297: U1 spliceosomal RNA [K14276]
  131451298: U1 spliceosomal RNA [K14276]
  131451299: U1 spliceosomal RNA [K14276]
  131451300: U1 spliceosomal RNA [K14276]
  131451301: U1 spliceosomal RNA [K14276]
  131451303: U1 spliceosomal RNA [K14276]
  131451304: U1 spliceosomal RNA [K14276]
  131451905: U1 spliceosomal RNA [K14276]
  131451906: U1 spliceosomal RNA [K14276]
  131451907: U1 spliceosomal RNA [K14276]
  131451908: U1 spliceosomal RNA [K14276]
  131451909: U1 spliceosomal RNA [K14276]
  131451910: U1 spliceosomal RNA [K14276]
  131451912: U1 spliceosomal RNA [K14276]
  131451913: U1 spliceosomal RNA [K14276]
  131451914: U1 spliceosomal RNA [K14276]
  131451915: U1 spliceosomal RNA [K14276]
  131451917: U1 spliceosomal RNA [K14276]
  131451919: U1 spliceosomal RNA [K14276]
  131451920: U1 spliceosomal RNA [K14276]
  131451921: U1 spliceosomal RNA [K14276]
  131451922: U1 spliceosomal RNA [K14276]
  131451923: U1 spliceosomal RNA [K14276]
  131451925: U1 spliceosomal RNA [K14276]
  131451926: U1 spliceosomal RNA [K14276]
  131451927: U1 spliceosomal RNA [K14276]
  131451928: U1 spliceosomal RNA [K14276]
  131451929: U1 spliceosomal RNA [K14276]
  131451930: U1 spliceosomal RNA [K14276]
  131451931: U1 spliceosomal RNA [K14276]
  131451932: U1 spliceosomal RNA [K14276]
  131451933: U1 spliceosomal RNA [K14276]
  131451934: U1 spliceosomal RNA [K14276]
  131451936: U1 spliceosomal RNA [K14276]
  131451937: U1 spliceosomal RNA [K14276]
  131451938: U1 spliceosomal RNA [K14276]
  131451939: U1 spliceosomal RNA [K14276]
  131451940: U1 spliceosomal RNA [K14276]
  131451941: U1 spliceosomal RNA [K14276]
  131451943: U1 spliceosomal RNA [K14276]
  131451944: U1 spliceosomal RNA [K14276]
  131451945: U1 spliceosomal RNA [K14276]
  131451946: U1 spliceosomal RNA [K14276]
  131451948: U1 spliceosomal RNA [K14276]
  131451949: U1 spliceosomal RNA [K14276]
  131451950: U1 spliceosomal RNA [K14276]
  131451951: U1 spliceosomal RNA [K14276]
  131451952: U1 spliceosomal RNA [K14276]
  131451953: U1 spliceosomal RNA [K14276]
  131451954: U1 spliceosomal RNA [K14276]
  131451955: U1 spliceosomal RNA [K14276]
  131451956: U1 spliceosomal RNA [K14276]
  131451957: U1 spliceosomal RNA [K14276]
  131451960: U1 spliceosomal RNA [K14276]
  131451961: U1 spliceosomal RNA [K14276]
  131451962: U1 spliceosomal RNA [K14276]
  131451963: U1 spliceosomal RNA [K14276]
  131451964: U1 spliceosomal RNA [K14276]
  131451965: U1 spliceosomal RNA [K14276]
  131451966: U1 spliceosomal RNA [K14276]
  131451967: U1 spliceosomal RNA [K14276]
  131451968: U1 spliceosomal RNA [K14276]
  131451969: U1 spliceosomal RNA [K14276]
  131451971: U1 spliceosomal RNA [K14276]
  131451972: U1 spliceosomal RNA [K14276]
  131451973: U1 spliceosomal RNA [K14276]
  131451974: U1 spliceosomal RNA [K14276]
  131451975: U1 spliceosomal RNA [K14276]
  131451976: U1 spliceosomal RNA [K14276]
  131451977: U1 spliceosomal RNA [K14276]
  131451978: U1 spliceosomal RNA [K14276]
  131451979: U1 spliceosomal RNA [K14276]
  131451980: U1 spliceosomal RNA [K14276]
  131451982: U1 spliceosomal RNA [K14276]
  131451983: U1 spliceosomal RNA [K14276]
  131451985: U1 spliceosomal RNA [K14276]
  131451986: U1 spliceosomal RNA [K14276]
  131451987: U1 spliceosomal RNA [K14276]
  131451988: U1 spliceosomal RNA [K14276]
  131451989: U1 spliceosomal RNA [K14276]
  131451990: U1 spliceosomal RNA [K14276]
  131451991: U1 spliceosomal RNA [K14276]
  131451992: U1 spliceosomal RNA [K14276]
  131451994: U1 spliceosomal RNA [K14276]
  131451995: U1 spliceosomal RNA [K14276]
  131451996: U1 spliceosomal RNA [K14276]
  131451997: U1 spliceosomal RNA [K14276]
  131451998: U1 spliceosomal RNA [K14276]
  131451999: U1 spliceosomal RNA [K14276]
  131452001: U1 spliceosomal RNA [K14276]
  131452002: U1 spliceosomal RNA [K14276]
  131452003: U1 spliceosomal RNA [K14276]
  131452004: U1 spliceosomal RNA [K14276]
  131452006: U1 spliceosomal RNA [K14276]
  131452007: U1 spliceosomal RNA [K14276]
  131452008: U1 spliceosomal RNA [K14276]
  131452009: U1 spliceosomal RNA [K14276]
  131452010: U1 spliceosomal RNA [K14276]
  131452011: U1 spliceosomal RNA [K14276]
  131452012: U1 spliceosomal RNA [K14276]
  131452013: U1 spliceosomal RNA [K14276]
  131452014: U1 spliceosomal RNA [K14276]
  131452015: U1 spliceosomal RNA [K14276]
  131452018: U1 spliceosomal RNA [K14276]
  131452019: U1 spliceosomal RNA [K14276]
  131452020: U1 spliceosomal RNA [K14276]
  131452021: U1 spliceosomal RNA [K14276]
  131452022: U1 spliceosomal RNA [K14276]
  131452023: U1 spliceosomal RNA [K14276]
  131452024: U1 spliceosomal RNA [K14276]
  131452025: U1 spliceosomal RNA [K14276]
  131452026: U1 spliceosomal RNA [K14276]
  131452027: U1 spliceosomal RNA [K14276]
  131452029: U1 spliceosomal RNA [K14276]
  131452030: U1 spliceosomal RNA [K14276]
  131452031: U1 spliceosomal RNA [K14276]
  131452033: U1 spliceosomal RNA [K14276]
  131452034: U1 spliceosomal RNA [K14276]
  131452036: U1 spliceosomal RNA [K14276]
  131452037: U1 spliceosomal RNA [K14276]
  131452038: U1 spliceosomal RNA [K14276]
  131452039: U1 spliceosomal RNA [K14276]
  131452040: U1 spliceosomal RNA [K14276]
  131452042: U1 spliceosomal RNA [K14276]
  131452043: U1 spliceosomal RNA [K14276]
  131452044: U1 spliceosomal RNA [K14276]
  131452045: U1 spliceosomal RNA [K14276]
  131452046: U1 spliceosomal RNA [K14276]
  131452047: U1 spliceosomal RNA [K14276]
  131452048: U1 spliceosomal RNA [K14276]
  131452049: U1 spliceosomal RNA [K14276]
  131452050: U1 spliceosomal RNA [K14276]
  131452051: U1 spliceosomal RNA [K14276]
  131452053: U1 spliceosomal RNA [K14276]
  131452054: U1 spliceosomal RNA [K14276]
  131452055: U1 spliceosomal RNA [K14276]
  131452056: U1 spliceosomal RNA [K14276]
  131452057: U1 spliceosomal RNA [K14276]
  131452059: U1 spliceosomal RNA [K14276]
  131452060: U1 spliceosomal RNA [K14276]
  131452061: U1 spliceosomal RNA [K14276]
  131452062: U1 spliceosomal RNA [K14276]
  131452063: U1 spliceosomal RNA [K14276]
  131452065: U1 spliceosomal RNA [K14276]
  131452066: U1 spliceosomal RNA [K14276]
  131452325: U1 spliceosomal RNA [K14276]
  131452326: U1 spliceosomal RNA [K14276]
  131452327: U1 spliceosomal RNA [K14276]
  131452328: U1 spliceosomal RNA [K14276]
  131452330: U1 spliceosomal RNA [K14276]
  131452332: U1 spliceosomal RNA [K14276]
  131452333: U1 spliceosomal RNA [K14276]
  131452334: U1 spliceosomal RNA [K14276]
  131452424: U1 spliceosomal RNA [K14276]
  131452425: U1 spliceosomal RNA [K14276]
  131452426: U1 spliceosomal RNA [K14276]
  131452427: U1 spliceosomal RNA [K14276]
  131452428: U1 spliceosomal RNA [K14276]
  131452429: U1 spliceosomal RNA [K14276]
  131452432: U1 spliceosomal RNA [K14276]
  131452433: U1 spliceosomal RNA [K14276]
  131452434: U1 spliceosomal RNA [K14276]
  131452435: U1 spliceosomal RNA [K14276]
  131452437: U1 spliceosomal RNA [K14276]
  131452438: U1 spliceosomal RNA [K14276]
  131452439: U1 spliceosomal RNA [K14276]
  131452440: U1 spliceosomal RNA [K14276]
  131452441: U1 spliceosomal RNA [K14276]
  131452442: U1 spliceosomal RNA [K14276]
